MapMan bin: Protein homeostasis > protein quality control > Hsp60 chaperone system > chaperone (Hsp60)
Species: Gossypium hirsutum
Database: MapMan bin assignment (PLAZA 5.0)
Identifier: 19.1.7.1
Parent bin: Protein homeostasis > protein quality control > Hsp60 chaperone system

Genes assigned to this bin (20):
- Gohir.A09G201800
- Gohir.A10G192400
- Gohir.D12G045600
- Gohir.D13G237600
- Gohir.A13G092900
- Gohir.D10G200300
- Gohir.D09G195700
- Gohir.A05G135300
- Gohir.D11G141400
- Gohir.A13G232000
- Gohir.D13G099600
- Gohir.A11G135200
- Gohir.A05G128400
- Gohir.A12G046600
- Gohir.D05G132900
- Gohir.A05G105800
- Gohir.D09G195800
- Gohir.A09G201900
- Gohir.D05G137300
- Gohir.D05G105900
